Organism: Pontibacter flavimaris. Proteins placed by automatic annotation (unreviewed entries).

Member: cysteine desulfurase (EC 2.8.1.7). Genes: iscS (A3841_17635, A0A1Q5PD99)
  (sulfur carrier)-H + L-cysteine = (sulfur carrier)-SH + L-alanine [RHEA:43892]

Pathway: iron-sulfur cluster biosynthesis (cofactor biosynthesis) in Pontibacter flavimaris.
